Organism: Zostera marina
Source: MapMan bin assignment (PLAZA 5.0)

Genes assigned to this bin (1):
- Zosma05g12070

MapMan bin: Protein homeostasis > ubiquitin-proteasome system > ubiquitin-fold protein conjugation > SUMO conjugation (sumoylation) > SUMO conjugation E2 enzyme (SCE1)
Identifier: 19.2.2.2.3
Parent bin: Protein homeostasis > ubiquitin-proteasome system > ubiquitin-fold protein conjugation > SUMO conjugation (sumoylation)
